AKT phosphorylates targets in the cytosol

Organism: Caenorhabditis elegans
Source: Reactome R-CEL-198323; GO: phosphatidylinositol 3-kinase/protein kinase B signal transduction (GO:0043491)

Inferred computationally, by protein orthology, from the curated human pathway; names of forms and residue numbers follow that pathway's proteins.

Parent pathway: PI3K/AKT Signaling

Steps (the source gives no order):

1. AKT phosphorylates caspase-9
Reaction: ATP + ced-3 → ADP + phospho-ced-3
Location: cytosol
Enzyme or catalyst: Active AKT, protein serine/threonine kinase activity (active unit: Active AKT) (EC 2.7.11.-)
Where:
  phospho-ced-3: with O-phospho-L-serine at 196
  Active AKT = any of Homologues of p-T308,S473-AKT1, p-T309,S474-AKT2 (akt-1), Homologues of p-T305,S472-AKT3
  Homologues of p-T308,S473-AKT1 = any of p-T308,S473-AKT1 (akt-1), p-T308,S473-AKT1 (akt-2)
  p-T308,S473-AKT1 (akt-1): with O-phospho-L-threonine at 308, O-phospho-L-serine at 473
  p-T308,S473-AKT1 (akt-2): with O-phospho-L-threonine at 308, O-phospho-L-serine at 473
  p-T309,S474-AKT2 (akt-1): with O-phospho-L-threonine at 309, O-phospho-L-serine at 474
  Homologues of p-T305,S472-AKT3 = any of p-T305,S472-AKT3 (akt-1), p-T305,S472-AKT3 (akt-2)
  p-T305,S472-AKT3 (akt-1): with O-phospho-L-threonine at 305, O-phospho-L-serine at 472
  p-T305,S472-AKT3 (akt-2): with O-phospho-L-threonine at 305, O-phospho-L-serine at 472
Evidence (PubMed): 9812896

2. AKT phosphorylates p21Cip1 and p27Kip1
Reaction: ATP + cki-2 → ADP + phospho-cki-2 {O-phospho-L-threonine at 157}
Location: cytosol
Enzyme or catalyst: Active AKT, protein serine/threonine kinase activity (active unit: Active AKT) (EC 2.7.11.-)
Evidence (PubMed): 11231573, 12244303

3. AKT phosphorylates MKRN1
Reaction: ATP + lep-2 → ADP + phospho-lep-2
Location: cytosol
Enzyme or catalyst: Active AKT, protein serine/threonine kinase activity (active unit: Active AKT) (EC 2.7.11.-)
Where:
  phospho-lep-2: with O-phospho-L-serine at 109
Evidence (PubMed): 26183061
Leads on, in another pathway, to: MKRN1 polyubiquitinates PTEN (in Regulation of PTEN stability and activity)

Genes (5): akt-1, akt-2, ced-3, cki-2, lep-2